Transport in unclassified Muribaculaceae (metagenomic species pangenome msp_0525)
Subsystem of Gut microbiome atlas model msp_0525, a genome-scale metabolic model of unclassified Muribaculaceae (metagenomic species pangenome msp_0525). It holds 152 reactions.
The model file names no subsystems; reactions are grouped by the subsystem or pathway that their identifiers have in BiGG, VMH, KEGG or MetaCyc, so a group may be only a fragment of its pathway.

reaction | equation | compartment | EC | gene rule | PMID
t_Cl | Cl- [boundary] ⇌ Cl- [cytosol] | several | - | - | -
t_Sulfate | Sulfate [boundary] ⇌ Sulfate [cytosol] | several | - | - | -
t_Cu2+ | Cu2+ [boundary] ⇌ Cu2+ [cytosol] | several | - | - | -
t_Mg | Mg [boundary] ⇌ Mg [cytosol] | several | - | - | -
t_Ca2+ | Ca2+ [boundary] ⇌ Ca2+ [cytosol] | several | - | - | -
t_NH3 | NH3 [boundary] ⇌ NH3 [cytosol] | several | - | - | -
t_H2O | H2O [boundary] ⇌ H2O [cytosol] | several | - | - | -
t_Biomass | Biomass [boundary] ⇌ Biomass [cytosol] | several | - | - | -
t_D-Lactate | D-Lactate [boundary] ⇌ D-Lactate [cytosol] | several | - | - | -
t_Formate | Formate [boundary] ⇌ Formate [cytosol] | several | - | - | -
t_L-Lactate | L-Lactate [boundary] ⇌ L-Lactate [cytosol] | several | - | - | -
t_Nitrite | Nitrite [boundary] ⇌ Nitrite [cytosol] | several | - | - | -
t_Phosphate | Phosphate [boundary] ⇌ Phosphate [cytosol] | several | - | - | -
t_Propionate | Propionate [boundary] ⇌ Propionate [cytosol] | several | - | - | -
t_O2 | O2 [boundary] ⇌ O2 [cytosol] | several | - | - | -
t_D-Glucose | D-Glucose [boundary] ⇌ D-Glucose [cytosol] | several | - | - | -
t_CO2 | CO2 [boundary] ⇌ CO2 [cytosol] | several | - | - | -
t_Acetate | Acetate [boundary] ⇌ Acetate [cytosol] | several | - | - | -
t_Succinate | Succinate [boundary] ⇌ Succinate [cytosol] | several | - | - | -
t_(S,S)-2,3-Butanediol | (S,S)-2,3-Butanediol [boundary] ⇌ (S,S)-2,3-Butanediol [cytosol] | several | - | - | -
t_H2S | H2S [boundary] ⇌ H2S [cytosol] | several | - | - | -
t_Fe2 | Fe2+ [boundary] ⇌ Fe2+ [cytosol] | several | - | - | -
t_fe3 | fe3 [boundary] ⇌ fe3 [cytosol] | several | - | - | -
t_Acetaldehyde | Acetaldehyde [boundary] ⇌ Acetaldehyde [cytosol] | several | - | - | -
t_Adenosine | Adenosine [boundary] ⇌ Adenosine [cytosol] | several | - | - | -
t_AMP | AMP [boundary] ⇌ AMP [cytosol] | several | - | - | -
t_Amylotriose | Amylotriose [boundary] ⇌ Amylotriose [cytosol] | several | - | - | -
t_BIOT | BIOT [boundary] ⇌ BIOT [cytosol] | several | - | - | -
t_Choline | Choline [boundary] ⇌ Choline [cytosol] | several | - | - | -
t_Cytidine | Cytidine [boundary] ⇌ Cytidine [cytosol] | several | - | - | -
t_Cytosine | Cytosine [boundary] ⇌ Cytosine [cytosol] | several | - | - | -
t_DAlanine | D-Alanine [boundary] ⇌ D-Alanine [cytosol] | several | - | - | -
t_Deoxyadenosine | Deoxyadenosine [boundary] ⇌ Deoxyadenosine [cytosol] | several | - | - | -
t_Deoxycytidine | Deoxycytidine [boundary] ⇌ Deoxycytidine [cytosol] | several | - | - | -
t_Deoxyguanosine | Deoxyguanosine [boundary] ⇌ Deoxyguanosine [cytosol] | several | - | - | -
t_Deoxyinosine | Deoxyinosine [boundary] ⇌ Deoxyinosine [cytosol] | several | - | - | -
t_Deoxyuridine | Deoxyuridine [boundary] ⇌ Deoxyuridine [cytosol] | several | - | - | -
t_DRibose | D-Ribose [boundary] ⇌ D-Ribose [cytosol] | several | - | - | -
t_DSerine | D-Serine [boundary] ⇌ D-Serine [cytosol] | several | - | - | -
t_GLUM | GLUM [boundary] ⇌ GLUM [cytosol] | several | - | - | -
t_Glycerol | Glycerol [boundary] ⇌ Glycerol [cytosol] | several | - | - | -
t_GSH | GSH [boundary] ⇌ GSH [cytosol] | several | - | - | -
t_Guanine | Guanine [boundary] ⇌ Guanine [cytosol] | several | - | - | -
t_H2S2O3 | H2S2O3 [boundary] ⇌ H2S2O3 [cytosol] | several | - | - | -
t_Heme | Heme [boundary] ⇌ Heme [cytosol] | several | - | - | -
t_Homocysteine | Homocysteine [boundary] ⇌ Homocysteine [cytosol] | several | - | - | -
t_HYXN | HYXN [boundary] ⇌ HYXN [cytosol] | several | - | - | -
t_Inosine | Inosine [boundary] ⇌ Inosine [cytosol] | several | - | - | -
t_LACT | LACT [boundary] ⇌ LACT [cytosol] | several | - | - | -
t_LAlanine | L-Alanine [boundary] ⇌ L-Alanine [cytosol] | several | - | - | -
t_LArabinose | L-Arabinose [boundary] ⇌ L-Arabinose [cytosol] | several | - | - | -
t_LArginine | L-Arginine [boundary] ⇌ L-Arginine [cytosol] | several | - | - | -
t_LAsparagine | L-Asparagine [boundary] ⇌ L-Asparagine [cytosol] | several | - | - | -
t_LAspartate | L-Aspartate [boundary] ⇌ L-Aspartate [cytosol] | several | - | - | -
t_LCysteine | L-Cysteine [boundary] ⇌ L-Cysteine [cytosol] | several | - | - | -
t_LGlutamate | L-Glutamate [boundary] ⇌ L-Glutamate [cytosol] | several | - | - | -
t_LGlutamine | L-Glutamine [boundary] ⇌ L-Glutamine [cytosol] | several | - | - | -
t_LHistidine | L-Histidine [boundary] ⇌ L-Histidine [cytosol] | several | - | - | -
t_LInositol | L-Inositol [boundary] ⇌ L-Inositol [cytosol] | several | - | - | -
t_LIsoleucine | L-Isoleucine [boundary] ⇌ L-Isoleucine [cytosol] | several | - | - | -
t_LLeucine | L-Leucine [boundary] ⇌ L-Leucine [cytosol] | several | - | - | -
t_LLysine | L-Lysine [boundary] ⇌ L-Lysine [cytosol] | several | - | - | -
t_LMethionine | L-Methionine [boundary] ⇌ L-Methionine [cytosol] | several | - | - | -
t_LPhenylalanine | L-Phenylalanine [boundary] ⇌ L-Phenylalanine [cytosol] | several | - | - | -
t_LThreonine | L-Threonine [boundary] ⇌ L-Threonine [cytosol] | several | - | - | -
t_LTryptophan | L-Tryptophan [boundary] ⇌ L-Tryptophan [cytosol] | several | - | - | -
t_LTyrosine | L-Tyrosine [boundary] ⇌ L-Tyrosine [cytosol] | several | - | - | -
t_LValine | L-Valine [boundary] ⇌ L-Valine [cytosol] | several | - | - | -
t_Maltose | Maltose [boundary] ⇌ Maltose [cytosol] | several | - | - | -
t_Niacin | Niacin [boundary] ⇌ Niacin [cytosol] | several | - | - | -
t_Ornithine | Ornithine [boundary] ⇌ Ornithine [cytosol] | several | - | - | -
t_PPi | PPi [boundary] ⇌ PPi [cytosol] | several | - | - | -
t_Pyridoxol | Pyridoxol [boundary] ⇌ Pyridoxol [cytosol] | several | - | - | -
t_XAN | XAN [boundary] ⇌ XAN [cytosol] | several | - | - | -
t_(R)3Hydroxybutanoate | (R)-3-Hydroxybutanoate [boundary] ⇌ (R)-3-Hydroxybutanoate [cytosol] | several | - | - | -
t_5Deoxyadenosine | 5'-Deoxyadenosine [boundary] ⇌ 5'-Deoxyadenosine [cytosol] | several | - | - | -
t_Acetoacetate | Acetoacetate [boundary] ⇌ Acetoacetate [cytosol] | several | - | - | -
t_Calomide | Calomide [boundary] ⇌ Calomide [cytosol] | several | - | - | -
t_Cbl | Cbl [boundary] ⇌ Cbl [cytosol] | several | - | - | -
t_CysGly | Cys-Gly [boundary] ⇌ Cys-Gly [cytosol] | several | - | - | -
t_Glycine | Glycine [boundary] ⇌ Glycine [cytosol] | several | - | - | -
t_Glycolaldehyde | Glycolaldehyde [boundary] ⇌ Glycolaldehyde [cytosol] | several | - | - | -
t_LProline | L-Proline [boundary] ⇌ L-Proline [cytosol] | several | - | - | -
t_Maltohexaose | Maltohexaose [boundary] ⇌ Maltohexaose [cytosol] | several | - | - | -
t_Methanol | Methanol [boundary] ⇌ Methanol [cytosol] | several | - | - | -
t_NAcetylDglucosamine | N-Acetyl-D-glucosamine [boundary] ⇌ N-Acetyl-D-glucosamine [cytosol] | several | - | - | -
t_PM | PM [boundary] ⇌ PM [cytosol] | several | - | - | -
t_Putrescine | Putrescine [boundary] ⇌ Putrescine [cytosol] | several | - | - | -
t_Pyridoxal | Pyridoxal [boundary] ⇌ Pyridoxal [cytosol] | several | - | - | -
t_Riboflavin | Riboflavin [boundary] ⇌ Riboflavin [cytosol] | several | - | - | -
t_Spermidine | Spermidine [boundary] ⇌ Spermidine [cytosol] | several | - | - | -
t_Sucrose | Sucrose [boundary] ⇌ Sucrose [cytosol] | several | - | - | -
t_Taurine | Taurine [boundary] ⇌ Taurine [cytosol] | several | - | - | -
t_Thiamin | Thiamin [boundary] ⇌ Thiamin [cytosol] | several | - | - | -
t_Thymidine | Thymidine [boundary] ⇌ Thymidine [cytosol] | several | - | - | -
t_Thyminose | Thyminose [boundary] ⇌ Thyminose [cytosol] | several | - | - | -
t_Uracil | Uracil [boundary] ⇌ Uracil [cytosol] | several | - | - | -
t_Uridine | Uridine [boundary] ⇌ Uridine [cytosol] | several | - | - | -
t_Mn2+ | Mn2+ [boundary] ⇌ Mn2+ [cytosol] | several | - | - | -
t_Formaldehyde | Formaldehyde [boundary] ⇌ Formaldehyde [cytosol] | several | - | - | -
t_Fumarate | Fumarate [boundary] ⇌ Fumarate [cytosol] | several | - | - | -
t_Oxidized glutathione | Oxidized glutathione [boundary] ⇌ Oxidized glutathione [cytosol] | several | - | - | -
t_Adenine | Adenine [boundary] ⇌ Adenine [cytosol] | several | - | - | -
t_Nicotinamide | Nicotinamide [boundary] ⇌ Nicotinamide [cytosol] | several | - | - | -
t_Co2+ | Co2+ [boundary] ⇌ Co2+ [cytosol] | several | - | - | -
t_D-Glutamate | D-Glutamate [boundary] ⇌ D-Glutamate [cytosol] | several | - | - | -
t_Chorismate | Chorismate [boundary] ⇌ Chorismate [cytosol] | several | - | - | -
t_Folate | Folate [boundary] ⇌ Folate [cytosol] | several | - | - | -
t_N-Acetyl-D-mannosamine | N-Acetyl-D-mannosamine [boundary] ⇌ N-Acetyl-D-mannosamine [cytosol] | several | - | - | -
t_Siroheme | Siroheme [boundary] ⇌ Siroheme [cytosol] | several | - | - | -
t_Selenate | Selenate [boundary] ⇌ Selenate [cytosol] | several | - | - | -
t_Menaquinone 7 | Menaquinone 7 [boundary] ⇌ Menaquinone 7 [cytosol] | several | - | - | -
NADH dehydrogenase (menaquinone-7 & 4 protons) | NADH [cytosol] + 5 H+ [cytosol] + Menaquinone 7 [cytosol] → NAD [cytosol] + mql7 [cytosol] + 4 H+ [extracellularC] | several | 1.6.5.3 | - | -
NADH dehydrogenase (Menaquinone 7 & 2 protons) | NADH [cytosol] + 3 H+ [cytosol] + Menaquinone 7 [cytosol] → NAD [cytosol] + mql7 [cytosol] + 2 H+ [extracellularC] | several | - | - | -
t_2-Demethylmenaquinone 8 | 2-Demethylmenaquinone 8 [boundary] ⇌ 2-Demethylmenaquinone 8 [cytosol] | several | - | - | -
NADH dehydrogenase (demethylmenaquinone-8 & 3 protons) (periplasm) | NADH [cytosol] + 2-Demethylmenaquinone 8 [cytosol] + H+ [extracellularC] → NAD [cytosol] + 2-Demethylmenaquinol 8 [cytosol] | several | 1.6.5.3 | - | -
NADH dehydrogenase (demethylmenaquinone-8 & 2.8 protons) | NADH [cytosol] + 3.8 H+ [cytosol] + 2-Demethylmenaquinone 8 [cytosol] → NAD [cytosol] + 2-Demethylmenaquinol 8 [cytosol] + 2.8 H+ [extracellularC] | several | 1.6.5.3 | - | -
t_Menaquinone 8 | Menaquinone 8 [boundary] ⇌ Menaquinone 8 [cytosol] | several | - | - | -
NADH dehydrogenase (menaquinone-8 & 3 protons) (periplasm) | NADH [cytosol] + 4 H+ [cytosol] + Menaquinone 8 [cytosol] → NAD [cytosol] + Menaquinol 8 [cytosol] + 3 H+ [extracellularC] | several | 1.6.5.3 | - | -
NADH dehydrogenase (menaquinone-8 & 2 protons) | NADH [cytosol] + 3 H+ [cytosol] + Menaquinone 8 [cytosol] → NAD [cytosol] + Menaquinol 8 [cytosol] + 2 H+ [extracellularC] | several | 1.6.5.3 | - | -
t_Ubiquinone-8 | Ubiquinone-8 [boundary] ⇌ Ubiquinone-8 [cytosol] | several | - | - | -
t_2-Oxobutyrate | 2-Oxobutyrate [boundary] ⇌ 2-Oxobutyrate [cytosol] | several | - | - | -
t_3MOP | 3MOP [boundary] ⇌ 3MOP [cytosol] | several | - | - | -
t_ABEE | ABEE [boundary] ⇌ ABEE [cytosol] | several | - | - | -
t_Neu5Ac | Neu5Ac [boundary] ⇌ Neu5Ac [cytosol] | several | - | - | -
t_Glycerol-3-phosphate | Glycerol-3-phosphate [boundary] ⇌ Glycerol-3-phosphate [cytosol] | several | - | - | -
t_H+ | H+ [boundary] ⇌ H+ [cytosol] | several | - | - | -
t_indol | indol [boundary] ⇌ indol [cytosol] | several | - | - | -
t_Nicotinamide ribonucleotide | Nicotinamide ribonucleotide [boundary] ⇌ Nicotinamide ribonucleotide [cytosol] | several | - | - | -
t_PAN | PAN [boundary] ⇌ PAN [cytosol] | several | - | - | -
t_Pyridoxal phosphate | Pyridoxal phosphate [boundary] ⇌ Pyridoxal phosphate [cytosol] | several | - | - | -
t_Zn2+ | Zn2+ [boundary] ⇌ Zn2+ [cytosol] | several | - | - | -
t_1,2-Diacyl-sn-glycerol dioctadecanoyl | 1,2-Diacyl-sn-glycerol dioctadecanoyl [boundary] ⇌ 1,2-Diacyl-sn-glycerol dioctadecanoyl [cytosol] | several | - | - | -
t_meso-2,6-Diaminopimelate | meso-2,6-Diaminopimelate [boundary] ⇌ meso-2,6-Diaminopimelate [cytosol] | several | - | - | -
t_L-Serine | L-Serine [boundary] ⇌ L-Serine [cytosol] | several | - | - | -
t_D-Fructose | D-Fructose [boundary] ⇌ D-Fructose [cytosol] | several | - | - | -
t_beta D-Galactose | beta D-Galactose [boundary] ⇌ beta D-Galactose [cytosol] | several | - | - | -
t_L-Fucose | L-Fucose [boundary] ⇌ L-Fucose [cytosol] | several | - | - | -
t_Arabinan | Arabinan [boundary] ⇌ Arabinan [cytosol] | several | - | - | -
t_Starch | Starch [boundary] ⇌ Starch [cytosol] | several | - | - | -
t_octanoate | octanoate [boundary] ⇌ octanoate [cytosol] | several | - | - | -
t_Melibiose | Melibiose [boundary] ⇌ Melibiose [cytosol] | several | - | - | -
t_Amylose | Amylose [boundary] ⇌ Amylose [cytosol] | several | - | - | -
t_Raffinose_Melitose | Melitose [boundary] ⇌ Melitose [cytosol] | several | - | - | -
t_Isovaleric_acid | Isovaleric acid [boundary] ⇌ Isovaleric acid [cytosol] | several | - | - | -
t_H2O2 | H2O2 [boundary] ⇌ H2O2 [cytosol] | several | - | - | -
NADH dehydrogenase (ubiquinone-8 & 3 protons) (periplasm) | NADH [cytosol] + 4 H+ [cytosol] + Ubiquinone-8 [cytosol] → NAD [cytosol] + Ubiquinol-8 [cytosol] + 3 H+ [extracellularC] | several | 1.6.5.3 | - | -
NADH:ubiquinone oxidoreductase | QH2 [cytosol] → Q [cytosol] + 2 H+ [extracellularC] | several | 1.6.5.3, 1.6.99.3 | - | -
NADH dehydrogenase (ubiquinone-8 & 4 protons) | NADH [cytosol] + 5 H+ [cytosol] + Ubiquinone-8 [cytosol] → NAD [cytosol] + Ubiquinol-8 [cytosol] + 4 H+ [extracellularC] | several | 1.6.5.3 | - | -
NADH dehydrogenase (methylmenaquinone-7 & 4 protons) | NADH [cytosol] + 5 H+ [cytosol] + methylmenaquinone 7 [cytosol] → NAD [cytosol] + methymenaquinol 7 [cytosol] + 4 H+ [extracellularC] | several | 1.6.5.3 | - | -
NADH dehydrogenase (ubiquinone-8 & 3.5 protons) | NADH [cytosol] + 4.5 H+ [cytosol] + Ubiquinone-8 [cytosol] → NAD [cytosol] + Ubiquinol-8 [cytosol] + 3.5 H+ [extracellularC] | several | 1.6.5.3 | - | -
t_Sulfite | Sulfite [boundary] ⇌ Sulfite [cytosol] | several | - | - | -